Pathway: Carbon fixation pathways in prokaryotes - Ignatzschineria rhizosphaerae
KEGG pathway ign00720
Organism: Ignatzschineria rhizosphaerae (Prokaryotes > Bacteria > other Gammaproteobacteria > Ignatzschineria)
Projected from a reference pathway through KEGG orthologs, so not all of it need apply to this organism.
Only part of this genome's gene assignments is listed here.
Class: Metabolism > Energy metabolism

Carbon fixation is an important pathway for autotrophs living in various environments. Plants and cyanobacteria fix CO2 as organic compounds using solar energy mainly by the reductive pentose phosphate cycle (also called Calvin cycle, Calvin-Benson cycle, or Calvin-Benson-Bassham cycle). There are, at least, five additional carbon fixation pathways known to exist in autotrophic bacteria and archaea, which differ in reducing compounds, energy source, and oxygen sensitivity of enzymes. (i) The reductive citric acid cycle (Arnon-Buchanan cycle) is found in microaerophiles and anaerobes, such as green sulfur bacteria. In one complete turn of this cycle, four molecules of CO2 are fixed by the enzymes that are sensitive to oxygen, resulting in the production of one molecule of oxaloacetate, which is itself an intermediate of the cycle. (ii) The reductive acetyl-CoA pathway (Wood-Ljungdahl pathway) is found in strictly anaerobic bacteria and archaea (Proteobacteria, Planctomycetes, Spirochaetes, and Euryarchaeota), some of which are methane-forming. A bifunctional enzyme, carbon monoxide dehydrogenase/acetyl-CoA synthase, catalyzes the reactions from CO2 to CO and from CO2 to a methyl group, and then to generate acetyl-CoA. (iii) The 3-hydroxypropionate bicycle is found in some green non-sulphur bacteria of the family Chloroflexaceae. In one complete turn of this bicycle, three molecules of bicarbonate are converted into one molecule of pyruvate. In addition, this bicycle provides the secondary benefit of useful intermediates for biosynthesis: acetyl-CoA, glyoxylate, and succinyl-CoA. (iv) The hydroxypropionate-hydroxybutyrate cycle is found in aerobic Crenarchaeota, Acidianus, Metallosphaera, and Sulfolobales. Some of the intermediates and the carboxylation reactions are the same as in the 3-hydroxypropionate bicycle. One complete turn of this cycle generates two molecules of acetyl-CoA, one of which is reutilized in the the cycle and the other is removed for cell material biosynthesis. (v) The dicarboxylate-hydroxybutyrate cycle was named after its intermediates: succinate (a kind of dicarboxylate) and hydroxybutyrate. This cycle has been found only in Ignicoccus hospitals, a strictly anaerobic hyperthermophilic archaea. Recent genome study suggests that this cycle may exist in Desulfurococcales (to which Ignicoccus belongs) and Thermoproteales (a taxon close to the origin of archaea). The first half of the cycle, from acetyl-CoA to succinate-CoA, corresponds to the reductive citric acid cycle and the latter half of the cycle, from succinate-CoA to two molecules of acetyl-CoA, corresponds to the hydroxypropionate-hydroxybutyrate cycle.

## Reactions
* Acetyl-CoA => Malonyl-CoA. ATP + Acetyl-CoA + HCO3- <=> ADP + Orthophosphate + Malonyl-CoA (R00742, EC 6.4.1.2). Catalysed by acetyl-CoA carboxylase, biotin carboxylase subunit: accC (MMG00_01260); acetyl-CoA carboxylase carboxyl transferase subunit alpha: accA (MMG00_02785); acetyl-CoA carboxylase carboxyl transferase subunit beta: accD (MMG00_00925); acetyl-CoA carboxylase biotin carboxyl carrier protein: accB (MMG00_01265).
* Succinate <=> Fumarate. Quinone + Succinate <=> Hydroquinone + Fumarate (R02164, EC 1.3.5.1). Catalysed by succinate dehydrogenase flavoprotein subunit: sdhA (MMG00_03465), sdhA (MMG00_05005); succinate dehydrogenase iron-sulfur subunit: MMG00_05000; succinate dehydrogenase cytochrome b subunit: sdhC (MMG00_05015); succinate dehydrogenase membrane anchor subunit: sdhD (MMG00_05010).
* Fumarate <=> (S)-Malate. (S)-Malate <=> Fumarate + H2O (R01082, EC 4.2.1.2). Catalysed by fumarate hydratase subunit alpha: MMG00_03485; fumarate hydratase subunit beta: MMG00_03490; fumarate hydratase, class II: fumC (MMG00_05095).
* Acetoacetyl-CoA => Acetyl-CoA. 2 Acetyl-CoA <=> CoA + Acetoacetyl-CoA (R00238, EC 2.3.1.9). Catalysed by acetyl-CoA C-acetyltransferase: MMG00_03065.
* Pyruvate => Oxaloacetate. ATP + Pyruvate + HCO3- <=> ADP + Orthophosphate + Oxaloacetate (R00344, EC 6.4.1.1). Catalysed by pyruvate carboxylase: MMG00_07040.
* Oxaloacetate => (S)-Malate. (S)-Malate + NAD+ <=> Oxaloacetate + NADH + H+ (R00342, EC 1.1.1.37). Catalysed by malate dehydrogenase: MMG00_01240.
* 2-Oxoglutarate => Isocitrate. Isocitrate + NADP+ <=> 2-Oxoglutarate + CO2 + NADPH + H+ (R00267, EC 1.1.1.42). Catalysed by isocitrate dehydrogenase: MMG00_06110, icd (MMG00_11385).
* Isocitrate => cis-Aconitate. Isocitrate <=> cis-Aconitate + H2O (R01900, EC 4.2.1.3). Catalysed by aconitate hydratase: acnA (MMG00_04835).
* cis-Aconitate => Citrate. Citrate <=> cis-Aconitate + H2O (R01325, EC 4.2.1.3). Catalysed by aconitate hydratase: acnA.
* 10-Formyltetrahydrofolate => 5,10-Methenyltetrahydrofolate. 5,10-Methenyltetrahydrofolate + H2O <=> 10-Formyltetrahydrofolate + H+ (R01655, EC 3.5.4.9). Catalysed by methylenetetrahydrofolate dehydrogenase (NADP+) / methenyltetrahydrofolate cyclohydrolase: folD (MMG00_07165).
* 5,10-Methenyltetrahydrofolate => 5,10-Methylenetetrahydrofolate. 5,10-Methylenetetrahydrofolate + NADP+ <=> 5,10-Methenyltetrahydrofolate + NADPH (R01220, EC 1.5.1.5). Catalysed by methylenetetrahydrofolate dehydrogenase (NADP+) / methenyltetrahydrofolate cyclohydrolase: folD.
* 5,10-Methylenetetrahydrofolate => 5-Methyltetrahydrofolate. 5-Methyltetrahydrofolate + NAD+ <=> 5,10-Methylenetetrahydrofolate + NADH + H+ (R07168, EC 1.5.1.54). Catalysed by methylenetetrahydrofolate reductase (NADH): metF (MMG00_10900).
* Acetyl phosphate <=> Acetate. ATP + Acetate <=> ADP + Acetyl phosphate (R00315, EC 2.7.2.1). Catalysed by acetate kinase: MMG00_01715.
